Enzyme classification > EC_1 oxidoreductases > EC_1.17 oxidoreductase acting on CH or CH2 group
Physcomitrium patens, MapMan bin assignment (MapMan store resource 542)

Identifier: 50.1.16
Parent bin: Enzyme classification > EC_1 oxidoreductases

Genes assigned to this bin (1):
- pp3c16_11630v3.1
